MapMan bin: Phytohormone action > jasmonic acid > perception and signal transduction > receptor complex > component COI
Species: Triticum turgidum
Database: MapMan bin assignment (PLAZA 5.0)
Identifier: 11.7.2.1.1
Parent bin: Phytohormone action > jasmonic acid > perception and signal transduction > receptor complex

Genes assigned to this bin (5):
TRITD1Bv1G158720, TRITD1Av1G173210, TRITD4Bv1G130260, TRITD4Av1G040840, TRITD3Bv1G206960
